Lysosome - Streptomyces tuirus
KEGG pathway stui04142
Organism: Streptomyces tuirus (Prokaryotes > Bacteria > Actinomycetota > Streptomyces)
Derived from the reference map by orthology, which does not show that the pathway is active here.
Class: Cellular Processes > Transport and catabolism

[Genes]
GCM10017668_61990: hypothetical protein [K24915]
GCM10017668_25070: beta-N-acetylhexosaminidase [K12373; EC 3.2.1.52]
GCM10017668_26350: beta-N-acetylhexosaminidase [K12373; EC 3.2.1.52]
GCM10017668_44090: hypothetical protein [K12373; EC 3.2.1.52]
GCM10017668_59060: neuramidase [K01186; EC 3.2.1.18]
GCM10017668_23310: hypothetical protein [K01197; EC 3.2.1.35]
